Phosphatidylglycerol biosynthesis in Abyssibacter profundi

Class: Phospholipid metabolism. Proteins placed by automatic annotation (unreviewed entries).

Sub-pathway: phosphatidylglycerol from CDP-diacylglycerol
Step 2 of 2: phosphatidylglycerophosphatase (EC 3.1.3.27). Genes: DEH80_07795 (A0A363UL77)
  a 1,2-diacyl-sn-glycero-3-phospho-(1'-sn-glycero-3'-phosphate) + H2O = a 1,2-diacyl-sn-glycero-3-phospho-(1'-sn-glycerol) + phosphate [RHEA:33751]
